Coenzyme metabolism > iron-sulfur cluster assembly machinery > mitochondrial ISC system > assembly phase > adrenodoxin oxidoreductase
Brassica rapa, MapMan bin assignment (PLAZA 5.0)

Identifier: 7.11.2.1.6
Parent bin: Coenzyme metabolism > iron-sulfur cluster assembly machinery > mitochondrial ISC system > assembly phase

Genes assigned to this bin (1):
- BraSC35t45995Z
